Galactose metabolism in Rufibacter tibetensis

Class: Carbohydrate metabolism. Proteins placed by automatic annotation (unreviewed entries).

Member: galactokinase (EC 2.7.1.6). Genes: galK (DC20_05995, A0A0P0D0H4)
  alpha-D-galactose + ATP = alpha-D-galactose 1-phosphate + ADP + H(+) [RHEA:13553]
Member: UDP-glucose--hexose-1-phosphate uridylyltransferase (EC 2.7.7.12). Genes: DC20_06000 (A0A0P0C1U6)
  alpha-D-galactose 1-phosphate + UDP-alpha-D-glucose = alpha-D-glucose 1-phosphate + UDP-alpha-D-galactose [RHEA:13989]
Member: UDP-glucose 4-epimerase (EC 5.1.3.2). Genes: DC20_07455 (A0A0P0CU82)
  UDP-alpha-D-glucose = UDP-alpha-D-galactose [RHEA:22168]
